pentose phosphate pathway

Organism: Lactuca sativa
Source: LettuceCyc enzyme list, placed on PMN pathways by enzyme name (computationally predicted pathway/genome database)

Reactions in order:
[pentose phosphate pathway (oxidative branch) I]
1. D-glucopyranose 6-phosphate + NADP+ => 6-phospho D-glucono-1,5-lactone + NADPH + H+ (EC 1.1.1.49; GLU6PDEHYDROG-RXN)
   enzyme: NADP+-dependent glucose-6-phosphate dehydrogenase, encoded by LSAT_1_V5_GN_4_261, LSAT_1_V5_GN_0_47540, LSAT_1_V5_GN_7_97100
2. 6-phospho D-glucono-1,5-lactone + H2O => H+ + D-gluconate 6-phosphate (EC 3.1.1.31; 6PGLUCONOLACT-RXN)
   enzyme: 6-phosphogluconolactonase, encoded by LSAT_1_V5_GN_7_43660, LSAT_1_V5_GN_7_43640, LSAT_1_V5_GN_8_4640, LSAT_1_V5_GN_8_45981
3. D-gluconate 6-phosphate + NADP+ => D-ribulose 5-phosphate + CO2 + NADPH (EC 1.1.1.44; RXN-9952)
   enzyme: 6-phosphogluconate dehydrogenase, decarboxylating, encoded by LSAT_1_V5_GN_2_86060, LSAT_1_V5_GN_0_43961, LSAT_1_V5_GN_6_11721
[pentose phosphate pathway (non-oxidative branch)]
4. D-ribulose 5-phosphate <=> D-xylulose 5-phosphate (EC 5.1.3.1; RIBULP3EPIM-RXN)
   enzyme: ribulose-phosphate 3-epimerase, encoded by LSAT_1_V5_GN_5_21561, LSAT_1_V5_GN_7_5841, LSAT_1_V5_GN_1_14260
5. D-ribulose 5-phosphate <=> D-ribose 5-phosphate (EC 5.3.1.6; RIB5PISOM-RXN)
   enzyme: ribose-5-phosphate isomerase, encoded by LSAT_1_V5_GN_4_165321, LSAT_1_V5_GN_6_53000, LSAT_1_V5_GN_3_54301, LSAT_1_V5_GN_1_130040, LSAT_1_V5_GN_8_34821, LSAT_1_V5_GN_8_43001
6. D-ribose 5-phosphate + D-xylulose 5-phosphate <=> D-sedoheptulose 7-phosphate + D-glyceraldehyde 3-phosphate (EC 2.2.1.1; 1TRANSKETO-RXN)
   enzyme: transketolase, encoded by LSAT_1_V5_GN_7_9600, LSAT_1_V5_GN_3_132321
   follows step 4
7. D-sedoheptulose 7-phosphate + D-glyceraldehyde 3-phosphate <=> β-D-fructofuranose 6-phosphate + D-erythrose 4-phosphate (EC 2.2.1.2; TRANSALDOL-RXN)
   enzyme: transaldolase, encoded by LSAT_1_V5_GN_6_90321, LSAT_1_V5_GN_3_48780, LSAT_1_V5_GN_3_132321, LSAT_1_V5_GN_3_32661
8. D-erythrose 4-phosphate + D-xylulose 5-phosphate <=> β-D-fructofuranose 6-phosphate + D-glyceraldehyde 3-phosphate (EC 2.2.1.1; 2TRANSKETO-RXN)
   enzyme: transketolase, encoded by LSAT_1_V5_GN_7_9600, LSAT_1_V5_GN_3_132321

Genes (24): LSAT_1_V5_GN_4_261, LSAT_1_V5_GN_0_47540, LSAT_1_V5_GN_7_97100, LSAT_1_V5_GN_7_43660, LSAT_1_V5_GN_7_43640, LSAT_1_V5_GN_8_4640, LSAT_1_V5_GN_8_45981, LSAT_1_V5_GN_2_86060, LSAT_1_V5_GN_0_43961, LSAT_1_V5_GN_6_11721, LSAT_1_V5_GN_5_21561, LSAT_1_V5_GN_7_5841, LSAT_1_V5_GN_1_14260, LSAT_1_V5_GN_4_165321, LSAT_1_V5_GN_6_53000, LSAT_1_V5_GN_3_54301, LSAT_1_V5_GN_1_130040, LSAT_1_V5_GN_8_34821, LSAT_1_V5_GN_8_43001, LSAT_1_V5_GN_7_9600, LSAT_1_V5_GN_3_132321, LSAT_1_V5_GN_6_90321, LSAT_1_V5_GN_3_48780, LSAT_1_V5_GN_3_32661

Identifier: PENTOSE-P-PWY
Synonyms: pentose shunt; hexose monophosphate shunt; phosphogluconate pathway; superpathway of oxidative and non-oxidative branches of pentose phosphate pathway
Pathway class: Pentose Phosphate Pathways
Sub-pathways: pentose phosphate pathway (non-oxidative branch); pentose phosphate pathway (oxidative branch) I
Evidence in the reference record: computational

Summary (from the reference record of this pathway):
General Information: The pentose phosphate pathway is an alternative way of oxidizing glucose. This oxidation is coupled with NADPH synthesis. The pathway has two primary reaction sequences: the pentose phosphate pathway (oxidative branch) I and the pentose phosphate pathway (non-oxidative branch). In the former, β-D-glucose 6-phosphate is oxidized to D-ribulose 5-phosphate; this step is the source of reducing equivalents for biosynthesis reactions in the shape of NADPH. The subsequent non-oxidative portion represents a series of transaldolase and transketolase reactions, in which D-ribulose 5-phosphate is converted into β-D-fructofuranose 6-phosphate and D-glyceraldehyde 3-phosphate. As a result this pathway is a source of reducing power and is also important for the conversion of hexoses to pentoses. This pathway is usually understood to be cytosolic. However, it was shown in spinach that the complete set of pentose phosphate pathway enzymes could be found in the chloroplasts of leaf cells, whereas only enzymes covering the first two steps of the pathway could be found in the cytosol [PMID 12228497].
